Organism: Ureibacillus acetophenoni. Proteins placed by automatic annotation (unreviewed entries).

Other members. Genes: efp (SAMN05877842_102135, A0A285U414)

Pathway: polypeptide chain elongation (protein biosynthesis) in Ureibacillus acetophenoni.
